# Photosynthesis > photophosphorylation > cytochrome b6/f complex > assembly > assembly factor (HCF222)

Organism: Eragrostis curvula
Source: MapMan bin assignment (PLAZA 5.0)

Genes assigned to this bin (4):
EJB05_06103, EJB05_17808, EJB05_51249, EJB05_56496

Identifier: 1.1.2.9.4
Parent bin: Photosynthesis > photophosphorylation > cytochrome b6/f complex > assembly
